Protein lipoylation via endogenous pathway in Lyngbya aestuarii BL J

Class: Protein modification. Proteins placed by automatic annotation (unreviewed entries).

Sub-pathway: protein N(6)-(lipoyl)lysine from octanoyl-[acyl-carrier-protein]
Step 1 of 2: lipoyl(octanoyl) transferase (EC 2.3.1.181). Genes: lipB (M595_2666, U7QLZ4)
  octanoyl-[ACP] + L-lysyl-[protein] = N(6)-octanoyl-L-lysyl-[protein] + holo-[ACP] + H(+) [RHEA:17665]
Step 2 of 2: lipoyl synthase (EC 2.8.1.8). Genes: lipA (M595_4751, U7QBV5), lipA (M595_1269, U7QNI9)
  [[Fe-S] cluster scaffold protein carrying a second [4Fe-4S](2+) cluster] + N(6)-octanoyl-L-lysyl-[protein] + 2 oxidized [2Fe-2S]-[ferredoxin] + 2 S-adenosyl-L-methionine + 4 H(+) = [[Fe-S] cluster scaffold protein] + N(6)-[(R)-dihydrolipoyl]-L-lysyl-[protein] + 4 Fe(3+) + 2 hydrogen sulfide + 2 5'-deoxyadenosine + 2 L-methionine + 2 reduced [2Fe-2S]-[ferredoxin] [RHEA:16585]
